Organism: Thermochromatium tepidum ATCC 43061. Proteins placed by automatic annotation (unreviewed entries).

Member: 6-carboxytetrahydropterin synthase (EC 4.1.2.50). Genes: E6P07_09200 (A0A6I6E213), E6P07_11845 (A0A6I6EEB1)
  7,8-dihydroneopterin 3'-triphosphate + H2O = 6-carboxy-5,6,7,8-tetrahydropterin + triphosphate + acetaldehyde + 2 H(+) [RHEA:27966]
Member: 7-carboxy-7-deazaguanine synthase (EC 4.3.99.3). Genes: queE (E6P07_11840, A0A6I6EGI4)
  6-carboxy-5,6,7,8-tetrahydropterin + H(+) = 7-carboxy-7-carbaguanine + NH4(+) [RHEA:27974]
Member: 7-cyano-7-deazaguanine synthase (EC 6.3.4.20). Genes: queC (E6P07_11850, A0A6I6EKJ6)
  7-carboxy-7-carbaguanine + NH4(+) + 2 ATP = 7-cyano-7-carbaguanine + 2 AMP + 2 diphosphate + 2 H(+) [RHEA:27982]

Pathway: 7-cyano-7-deazaguanine biosynthesis (purine metabolism) in Thermochromatium tepidum ATCC 43061.
